Glycerol degradation via glycerol kinase pathway in Vibrio navarrensis

Class: Polyol metabolism. Proteins placed by automatic annotation (unreviewed entries).

Sub-pathway: sn-glycerol 3-phosphate from glycerol
Step 1 of 1: glycerol kinase (EC 2.7.1.30). Genes: glpK (EA26_17700, A0A099MM70)
  glycerol + ATP = sn-glycerol 3-phosphate + ADP + H(+) [RHEA:21644]

Sub-pathway: glycerone phosphate from sn-glycerol 3-phosphate (anaerobic route)
Step 1 of 1: glycerol-3-phosphate dehydrogenase (EC 1.1.5.3). Genes: glpB (EA26_12515, A0A099LVE5), EA26_12520 (A0A099LXD3)
  a quinone + sn-glycerol 3-phosphate = dihydroxyacetone phosphate + a quinol [RHEA:18977]
